One subsystem of EMBL GEMs Mycobacterium shimoidei DSM 44152, a genome-scale metabolic model of Mycobacterium shimoidei DSM 44152: 16 reactions and 15 genes.
The model file names no subsystems; reactions are grouped by the subsystem or pathway that their identifiers have in BiGG, VMH, KEGG or MetaCyc, so a group may be only a fragment of its pathway.

1. Homoserine O trans acetylase, EC 2.3.1.31
   Acetyl-CoA + L-Homoserine <-> CoA + O Acetyl L homoserine  (cytosol)
   Genes: WP_069395306.1 or WP_069397333.1

2. O acetylhomoserine  thiol  lyase, EC 2.5.1.49
   Hydrogen sulfide + O Acetyl L homoserine -> Acetate + H+ + L-Homocysteine  (cytosol)

3. Adenosylhomocysteinase, EC 3.3.1.1
   S-Adenosyl-L-homocysteine + H2O <-> Adenosine + L-Homocysteine  (cytosol)
   Genes: WP_069395201.1

4. Cystathionine beta synthase, EC 4.2.1.22
   L-Homocysteine + L-Serine -> L-Cystathionine + H2O  (cytosol)
   Genes: WP_069397735.1

5. Cystathionine b-lyase, EC 4.4.1.8
   L-Cystathionine + H2O -> L-Homocysteine + Ammonium + Pyruvate  (cytosol)
   Genes: WP_069395305.1 or WP_069395460.1

6. Homocysteine S-methyltransferase, EC 2.1.1.10
   S-Adenosyl-L-methionine + L-Homocysteine -> S-Adenosyl-L-homocysteine + H+ + L-Methionine  (cytosol)
   Genes: WP_069396934.1 or WP_084226312.1

7. Cytosine 5 methyltransferase, EC 2.1.1.37
   S-Adenosyl-L-methionine + Cytosine <-> S-Adenosyl-L-homocysteine + H+ + 5-Methylcytosine  (cytosol)

8. Methionine adenosyltransferase, EC 2.5.1.6
   ATP + H2O + L-Methionine -> S-Adenosyl-L-methionine + Phosphate + Diphosphate  (cytosol)
   Genes: WP_069397299.1

9. Methionine oxidation (spontaneous)
   Hydrogen peroxide + L-Methionine -> H2O + L-Methionine Sulfoxide  (cytosol)
   Genes: none (spontaneous)

10. L-methionine-S-oxide reductase, EC 1.8.4.14
   L-Methionine Sulfoxide + Reduced thioredoxin -> H2O + L-Methionine + Oxidized thioredoxin  (cytosol)
   Genes: WP_069394193.1 or WP_069397695.1

11. Methionine oxidation 2 (spontaneous)
   Hydrogen peroxide + L-Methionine -> H2O + L-methionine-R-sulfoxide  (cytosol)
   Genes: none (spontaneous)

12. L-methionine-R-sulfoxide reductase, EC 1.8.4.14
   L-methionine-R-sulfoxide + Reduced thioredoxin -> H2O + L-Methionine + Oxidized thioredoxin  (cytosol)
   Genes: WP_069396627.1 or WP_069397695.1

13. Methionine synthase, EC 2.1.1.13
   5-Methyltetrahydrofolate + L-Homocysteine -> H+ + L-Methionine + 5,6,7,8-Tetrahydrofolate  (cytosol)
   Genes: WP_069398131.1

14. Homoserine O-succinyltransferase, EC 2.3.1.46
   L-Homoserine + Succinyl-CoA -> CoA + O-Succinyl-L-homoserine  (cytosol)

15. O-succinylhomoserine lyase (L-cysteine), EC 2.5.1.48
   L-Cysteine + O-Succinyl-L-homoserine -> L-Cystathionine + H+ + Succinate  (cytosol)
   Genes: WP_069397736.1 and WP_084226431.1

16. O succinylhomoserine lyase  elimination   reversible, EC 4.2.99.9
   H2O + O-Succinyl-L-homoserine -> 2-Oxobutanoate + H+ + Ammonium + Succinate  (cytosol)
   Genes: WP_069397736.1 and WP_084226431.1

Subsystem: Methionine Metabolism